Protein neddylation in Anopheles stephensi

Class: Protein modification. Proteins placed by automatic annotation (unreviewed entries).

Other members. Genes: ASTEI02149 (A0A182Y113), ASTEI07259 (A0A182YFM3)
